One subsystem of Path2Models BMID000000140893, a genome-scale metabolic model of Plasmodium chabaudi chabaudi: 11 reactions and 11 genes.
The model assigns no subsystems; reactions are grouped by the KEGG pathway of their KEGG reaction, so a group may be only a fragment of its pathway. Arrows are two-way because the pipeline did not curate directions.

1. succinyl-CoA:glycine C-succinyltransferase (decarboxylating), EC 2.3.1.37
   H(+) + glycine + succinyl-CoA(5-) <=> CoA + CO(2) + 5-aminolevulinate  (intracellular)
   Genes: PC000558_02_0

2. Uroporphyrinogen-III carboxy-lyase, EC 4.1.1.37
   4 H(+) + uroporphyrinogen III(8-) <=> 4 CO(2) + coproporphyrinogen III(4-)  (intracellular)
   Genes: PC000094_01_0

3. Uroporphyrinogen I carboxy-lyase, EC 4.1.1.37
   4 H(+) + uroporphyrinogen I <=> 4 CO(2) + coproporphyrinogen I  (intracellular)
   Genes: PC000094_01_0

4. Cytochrome c apocytochrome-c-lyase, EC 4.4.1.17
   holocytochrome c <=> heme b + Apocytochrome c  (intracellular)
   Genes: PC000789_03_0 or PC300668_00_0

5. protoheme IX farnesyltransferase, EC 2.5.1.-
   H2O + heme b + Farnesyl diphosphate <=> diphosphate(3-) + ferroheme o  (intracellular)
   Genes: PC000677_04_0

6. R07412
   ferroheme o <=> heme a  (intracellular)
   Genes: PC000793_01_0

7. L-glutamate:tRNA(Glu) ligase (AMP-forming), EC 6.1.1.17, 6.1.1.24
   ATP + L-glutamate + tRNA(Glu) <=> diphosphate(3-) + AMP + L-glutamyl-tRNA(Glu)  (intracellular)
   Genes: PC000052_01_0 or PC000340_00_0

8. protoheme ferro-lyase (protoporphyrin-forming), EC 4.99.1.1
   2 H(+) + heme b <=> Fe(2+) + Protoporphyrin  (intracellular)
   Genes: PC000274_05_0

9. protoporphyrinogen-IX:oxygen oxidoreductase, EC 1.3.3.4
   3 hydrogen peroxide + Protoporphyrin <=> protoporphyrinogen(2-) + 3 dioxygen  (intracellular)
   Genes: PC000339_04_0

10. protoporphyrinogen IX:menaquinone oxidoreductase, EC 1.3.5.3
   Protoporphyrin + 3 Menaquinol <=> protoporphyrinogen(2-) + 3 Menaquinone  (intracellular)
   Genes: PC000339_04_0

11. porphobilinogen:(4-[2-carboxyethyl]-3-[carboxymethyl]pyrrol-2-yl)methyltransferase (hydrolysing), EC 2.5.1.61, 4.2.1.24, 4.3.1.8
   H2O + 4 porphobilinogen(1-) <=> 4 NH4(+) + preuroporphyrinogen(8-)  (intracellular)
   Genes: PC000668_04_0

Genes: PC000558_02_0, PC000789_03_0, PC300668_00_0, PC000677_04_0, PC000274_05_0, PC000339_04_0, PC000094_01_0, PC000668_04_0, PC000052_01_0, PC000340_00_0, PC000793_01_0

Subsystem: Porphyrin and chlorophyll metabolism